Protein biosynthesis > ribosome biogenesis > large ribosomal subunit (LSU) > LSU processome > pre-60S ribosomal subunit nuclear export > NOC export complexes
Gossypium hirsutum, MapMan bin assignment (PLAZA 5.0)

Identifier: 17.1.2.2.2.1
Parent bin: Protein biosynthesis > ribosome biogenesis > large ribosomal subunit (LSU) > LSU processome > pre-60S ribosomal subunit nuclear export
Child terms with annotated genes: Protein biosynthesis > ribosome biogenesis > large ribosomal subunit (LSU) > LSU processome > pre-60S ribosomal subunit nuclear export > NOC export complexes > component NOC1/SWA2 (2); Protein biosynthesis > ribosome biogenesis > large ribosomal subunit (LSU) > LSU processome > pre-60S ribosomal subunit nuclear export > NOC export complexes > component NOC2 (4); Protein biosynthesis > ribosome biogenesis > large ribosomal subunit (LSU) > LSU processome > pre-60S ribosomal subunit nuclear export > NOC export complexes > component NOC3 (2)

Protein biosynthesis > ribosome biogenesis > large ribosomal subunit (LSU) > LSU processome > pre-60S ribosomal subunit nuclear export > NOC export complexes > component NOC1/SWA2 (2):
- Gohir.A10G051500
- Gohir.D10G053200

Protein biosynthesis > ribosome biogenesis > large ribosomal subunit (LSU) > LSU processome > pre-60S ribosomal subunit nuclear export > NOC export complexes > component NOC2 (4):
Gohir.A12G077000, Gohir.D12G075200, Gohir.A08G204600, Gohir.D08G221900

Protein biosynthesis > ribosome biogenesis > large ribosomal subunit (LSU) > LSU processome > pre-60S ribosomal subunit nuclear export > NOC export complexes > component NOC3 (2):
Gohir.D13G126400 Gohir.A13G122400
